DUMP biosynthesis in Pseudomonas batumici

Class: Pyrimidine metabolism. Proteins placed by automatic annotation (unreviewed entries).

Sub-pathway: dUMP from dCTP (dUTP route)
Step 1 of 2: dCTP deaminase (EC 3.5.4.13). Genes: dcd (UCMB321_4170, A0A0C2E8J6)
  dCTP + H2O + H(+) = dUTP + NH4(+) [RHEA:22680]
Step 2 of 2: dUTP diphosphatase (EC 3.6.1.23). Genes: dut (UCMB321_5372, A0A0C2E5J3)
  dUTP + H2O = dUMP + diphosphate + H(+) [RHEA:10248]
